A KEGG organism pathway
Organism: Thiocapsa sp. M50B4 (Prokaryotes > Bacteria > other Gammaproteobacteria > Thiocapsa)
Derived from the reference map by orthology, which does not show that the pathway is active here.

Genes
- mutS (KFB96_01660): DNA mismatch repair protein MutS [K03555]
- mutL (KFB96_02230): DNA mismatch repair endonuclease MutL [K03572]
- uvrD (KFB96_16610): DNA helicase II [K03657; EC 5.6.2.4]
- KFB96_25725: ATP-dependent helicase [K03657; EC 5.6.2.4]
- sbcB (KFB96_05100): exodeoxyribonuclease I [K01141; EC 3.1.11.1]
- KFB96_12900: exodeoxyribonuclease VII large subunit [K03601; EC 3.1.11.6]
- KFB96_25300: exodeoxyribonuclease VII small subunit [K03602; EC 3.1.11.6]
- recJ (KFB96_10320): single-stranded-DNA-specific exonuclease RecJ [K07462; EC 3.1.-.-]
- ssb (KFB96_03225): single-stranded DNA-binding protein [K03111]
- ssb (KFB96_13970): single-stranded DNA-binding protein [K03111]
- ssb (KFB96_14780): single-stranded DNA-binding protein [K03111]
- dnaE (KFB96_12620): DNA polymerase III subunit alpha [K02337; EC 2.7.7.7]
- KFB96_16880: DNA polymerase III subunit beta [K02338; EC 2.7.7.7]
- dnaX (KFB96_24225): DNA polymerase III subunit gamma/tau [K02343; EC 2.7.7.7]
- holA (KFB96_19790): DNA polymerase III subunit delta [K02340; EC 2.7.7.7]
- holB (KFB96_02345): DNA polymerase III subunit delta' [K02341; EC 2.7.7.7]
- KFB96_03220: 3'-5' exonuclease [K02342; EC 2.7.7.7]
- KFB96_11995: 3'-5' exonuclease [K02342; EC 2.7.7.7]
- KFB96_21905: 3'-5' exonuclease [K02342; EC 2.7.7.7]
- dnaQ (KFB96_23635): DNA polymerase III subunit epsilon [K02342; EC 2.7.7.7]
- KFB96_00170: DNA polymerase III subunit chi [K02339; EC 2.7.7.7]
- ligA (KFB96_23890): NAD-dependent DNA ligase LigA [K01972; EC 6.5.1.2]

Name of this pathway: Mismatch repair - Thiocapsa sp. M50B4
KEGG pathway thim03430
Class: Genetic Information Processing > Replication and repair
